Phospholipid metabolism in Thioflavicoccus mobilis 8321

Class: Lipid metabolism. Proteins placed by automatic annotation (unreviewed entries).

Member: acyl phosphate:glycerol-3-phosphate acyltransferase (EC 2.3.1.275). Genes: plsY (Thimo_0558, L0GUB6)
  an acyl phosphate + sn-glycerol 3-phosphate = a 1-acyl-sn-glycero-3-phosphate + phosphate [RHEA:34075]
Member: phosphate acyltransferase (EC 2.3.1.274). Genes: plsX (Thimo_2383, L0H0K6)
  a fatty acyl-[ACP] + phosphate = an acyl phosphate + holo-[ACP] [RHEA:42292]
